Prostaglandin biosynthesis in Capra hircus

Class: Lipid metabolism. Proteins placed by automatic annotation (unreviewed entries).

Member: prostaglandin-E synthase (EC 5.3.99.3). Genes: ENSCHIG00000011269.1 (A0A452E7B4), ENSCHIG00000011399.1 (A0A452E838)
  prostaglandin H2 = prostaglandin E2 [RHEA:12893]
Member: prostaglandin-E synthase (EC 5.3.99.3). Genes: PTGES2 (A0A452G9H8)
  prostaglandin H2 = prostaglandin E2 [RHEA:12893]
  prostaglandin H2 = (12S)-hydroxy-(5Z,8E,10E)-heptadecatrienoate + malonaldehyde [RHEA:48644]
Member: prostaglandin-endoperoxide synthase (EC 1.14.99.1). Genes: PTGS1 (A0A452DMK2)
  (5Z,8Z,11Z,14Z)-eicosatetraenoate + AH2 + 2 O2 = prostaglandin H2 + A + H2O [RHEA:23728]
  (9Z,12Z)-octadecadienoate + AH2 + O2 = (9R)-hydroxy-(10E,12Z)-octadecadienoate + A + H2O [RHEA:75447]
  (9Z,12Z)-octadecadienoate + AH2 + O2 = (9S)-hydroxy-(10E,12Z)-octadecadienoate + A + H2O [RHEA:75459]
  (9Z,12Z)-octadecadienoate + AH2 + O2 = (13S)-hydroxy-(9Z,11E)-octadecadienoate + A + H2O [RHEA:75451]
  (9Z,12Z)-octadecadienoate + AH2 + O2 = (13R)-hydroxy-(9Z,11E)-octadecadienoate + A + H2O [RHEA:75455]
  prostaglandin G2 + AH2 = prostaglandin H2 + A + H2O [RHEA:42600]
  (5Z,8Z,11Z,14Z)-eicosatetraenoate + 2 O2 = prostaglandin G2 [RHEA:42596]
Member: prostaglandin-endoperoxide synthase (EC 1.14.99.1). Genes: PTGS1 (A0A452DMT5)
  (5Z,8Z,11Z,14Z)-eicosatetraenoate + AH2 + 2 O2 = prostaglandin H2 + A + H2O [RHEA:23728]
  (9Z,12Z)-octadecadienoate + AH2 + O2 = (13S)-hydroxy-(9Z,11E)-octadecadienoate + A + H2O [RHEA:75451]
  (9Z,12Z)-octadecadienoate + AH2 + O2 = (13R)-hydroxy-(9Z,11E)-octadecadienoate + A + H2O [RHEA:75455]
  (9Z,12Z)-octadecadienoate + AH2 + O2 = (9S)-hydroxy-(10E,12Z)-octadecadienoate + A + H2O [RHEA:75459]
  (9Z,12Z)-octadecadienoate + AH2 + O2 = (9R)-hydroxy-(10E,12Z)-octadecadienoate + A + H2O [RHEA:75447]
  prostaglandin G2 + AH2 = prostaglandin H2 + A + H2O [RHEA:42600]
  (5Z,8Z,11Z,14Z)-eicosatetraenoate + 2 O2 = prostaglandin G2 [RHEA:42596]
Member: prostaglandin-endoperoxide synthase (EC 1.14.99.1). Genes: COX-2 (H2E5Z2)
  (5Z,8Z,11Z,14Z)-eicosatetraenoate + AH2 + 2 O2 = prostaglandin H2 + A + H2O [RHEA:23728]
  (9Z,12Z)-octadecadienoate + AH2 + O2 = (13S)-hydroxy-(9Z,11E)-octadecadienoate + A + H2O [RHEA:75451]
  (9Z,12Z)-octadecadienoate + AH2 + O2 = (13R)-hydroxy-(9Z,11E)-octadecadienoate + A + H2O [RHEA:75455]
  (9Z,12Z)-octadecadienoate + AH2 + O2 = (9S)-hydroxy-(10E,12Z)-octadecadienoate + A + H2O [RHEA:75459]
  (9Z,12Z)-octadecadienoate + AH2 + O2 = (9R)-hydroxy-(10E,12Z)-octadecadienoate + A + H2O [RHEA:75447]
  prostaglandin G2 + AH2 = prostaglandin H2 + A + H2O [RHEA:42600]
  (5Z,8Z,11Z,14Z)-eicosatetraenoate + 2 O2 = prostaglandin G2 [RHEA:42596]
  2-(5Z,8Z,11Z,14Z)-eicosatetraenoyl-sn-glycero-3-phosphocholine + AH2 + O2 = 2-[(11R)-hydroxy-(5Z,8Z,12E,14Z)-eicosatetraenoyl]-sn-glycero-3-phosphocholine + A + H2O [RHEA:53676]
  (8Z,11Z,14Z)-eicosatrienoate + 2 O2 = prostaglandin G1 [RHEA:50424]
  (9Z,12Z)-octadecadienoate + AH2 + O2 = 9-hydroxy-(10E,12Z)-octadecadienoate + A + H2O [RHEA:50864]
  (5Z,8Z,11Z,14Z)-eicosatetraenoate + O2 = 11R-hydroperoxy-(5Z,8Z,12E,14Z)-eicosatetraenoate [RHEA:42280]
  2-(5Z,8Z,11Z,14Z-eicosatetraenoyl)-glycerol + 2 O2 = 2-glyceryl-prostaglandin G2 [RHEA:45288]
  (15S)-hydroperoxy-(5Z,8Z,11Z,13E)-eicosatetraenoate + AH2 = (15S)-hydroxy-(5Z,8Z,11Z,13E)-eicosatetraenoate + A + H2O [RHEA:48856]
  (5Z,8Z,11Z,14Z,17Z)-eicosapentaenoate + AH2 + O2 = (18S)-hydroxy-(5Z,8Z,11Z,14Z,16E)-eicosapentaenoate + A + H2O [RHEA:50200]
  (5Z,8Z,11Z,14Z,17Z)-eicosapentaenoate + AH2 + O2 = (11R)-hydroxy-(5Z,8Z,12E,14Z,17Z)-eicosapentaenoate + A + H2O [RHEA:50848]
  2-(5Z,8Z,11Z,14Z)-eicosatetraenoyl-sn-glycero-3-phosphoethanolamine + 2 O2 = 2-(prostaglandin G2)-sn-glycero-3-phosphoethanolamine [RHEA:54204]
  2-(5Z,8Z,11Z,14Z)-eicosatetraenoyl-sn-glycero-3-phosphocholine + 2 O2 = 2-(prostaglandin G2)-sn-glycero-3-phosphocholine [RHEA:54212]
  (4Z,7Z,10Z,13Z,16Z,19Z)-docosahexaenoate + AH2 + O2 = 13-hydroxy-(4Z,7Z,10Z,14E,16Z,19Z)-docosahexaenoate + A + H2O [RHEA:48820]
  (5Z,8Z,11Z,14Z)-eicosatetraenoate + O2 = (15R)-hydroperoxy-(5Z,8Z,11Z,13E)-eicosatetraenoate [RHEA:42284]
  (5Z,8Z,11Z,14Z,17Z)-eicosapentaenoate + 2 O2 = prostaglandin G3 [RHEA:50444]
  (5Z,8Z,11Z,14Z)-eicosatetraenoate + AH2 + O2 = (15R)-hydroxy-(5Z,8Z,11Z,13E)-eicosatetraenoate + A + H2O [RHEA:50856]
  2-(prostaglandin G2)-sn-glycero-3-phosphoethanolamine + AH2 = 2-(prostaglandin H2)-sn-glycero-3-phosphoethanolamine + A + H2O [RHEA:54208]
  2-(prostaglandin G2)-sn-glycero-3-phosphocholine + AH2 = 2-(prostaglandin H2)-sn-glycero-3-phosphocholine + A + H2O [RHEA:54216]
  (9Z,12Z)-octadecadienoate + AH2 + O2 = 13-hydroxy-(9Z,11E)-octadecadienoate + A + H2O [RHEA:50860]
  2-(5Z,8Z,11Z,14Z)-eicosatetraenoyl-sn-glycero-3-phosphocholine + AH2 + O2 = 2-[(15R)-hydroxy-(5Z,8Z,11Z,13E)-eicosatetraenoyl]-sn-glycero-3-phosphocholine + A + H2O [RHEA:53680]
  (5S)-hydroxy-(6E,8Z,11Z,14Z)-eicosatetraenoate + AH2 + O2 = (5S,11R)-dihydroxy-(6E,8Z,12E,14Z)-eicosatetraenoate + A + H2O [RHEA:48804]
  (5Z,8Z,11Z,14Z,17Z)-eicosapentaenoate + AH2 + O2 = (15S)-hydroxy-(5Z,8Z,11Z,13E,17Z)-eicosapentaenoate + A + H2O [RHEA:50196]
  (5Z,8Z,11Z,14Z,17Z)-eicosapentaenoate + AH2 + O2 = (18R)-hydroxy-(5Z,8Z,11Z,14Z,16E)-eicosapentaenoate + A + H2O [RHEA:48836]
  (7Z,10Z,13Z,16Z,19Z)-docosapentaenoate + AH2 + O2 = 13R-hydroxy-(7Z,10Z,14E,16Z,19Z)-docosapentaenoate + A + H2O [RHEA:48852]
  (5S)-hydroxy-(6E,8Z,11Z,14Z)-eicosatetraenoate + AH2 + O2 = (5S,15R)-dihydroxy-(6E,8Z,11Z,13E)-eicosatetraenoate + A + H2O [RHEA:48812]
  (5Z,8Z,11Z,14Z)-eicosatetraenoate + AH2 + O2 = (11R)-hydroxy-(5Z,8Z,12E,14Z)-eicosatetraenoate + A + H2O [RHEA:50852]
  (5S)-hydroxy-(6E,8Z,11Z,14Z)-eicosatetraenoate + AH2 + O2 = (5S,15S)-dihydroxy-(6E,8Z,11Z,13E)-eicosatetraenoate + A + H2O [RHEA:48808]
  (5Z,8Z,11Z,14Z,17Z)-eicosapentaenoate + AH2 + O2 = (15R)-hydroxy-(5Z,8Z,11Z,13E,17Z)-eicosapentaenoate + A + H2O [RHEA:48840]
  prostaglandin G1 + AH2 = prostaglandin H1 + A + H2O [RHEA:50432]
  prostaglandin G3 + AH2 = prostaglandin H3 + A + H2O [RHEA:50448]
  2-(5Z,8Z,11Z,14Z)-eicosatetraenoyl-sn-glycero-3-phosphocholine + AH2 + O2 = 2-[(15S)-hydroxy-(5Z,8Z,11Z,13E)-eicosatetraenoyl]-sn-glycero-3-phosphocholine + A + H2O [RHEA:53684]
  (4Z,7Z,10Z,13Z,16Z,19Z)-docosahexaenoate + AH2 + O2 = 17R-hydroxy-(4Z,7Z,10Z,13Z,15E,19Z)-docosahexaenoate + A + H2O [RHEA:48816]
  2-glyceryl-prostaglandin G2 + AH2 = 2-glyceryl-prostaglandin H2 + A + H2O [RHEA:45292]
Member: prostaglandin-endoperoxide synthase (EC 1.14.99.1). Genes: PTGS1 (A0A452DMH9)
  (9Z,12Z)-octadecadienoate + AH2 + O2 = (9R)-hydroxy-(10E,12Z)-octadecadienoate + A + H2O [RHEA:75447]
  (9Z,12Z)-octadecadienoate + AH2 + O2 = (9S)-hydroxy-(10E,12Z)-octadecadienoate + A + H2O [RHEA:75459]
  (5Z,8Z,11Z,14Z)-eicosatetraenoate + AH2 + 2 O2 = prostaglandin H2 + A + H2O [RHEA:23728]
  (9Z,12Z)-octadecadienoate + AH2 + O2 = (13S)-hydroxy-(9Z,11E)-octadecadienoate + A + H2O [RHEA:75451]
  (9Z,12Z)-octadecadienoate + AH2 + O2 = (13R)-hydroxy-(9Z,11E)-octadecadienoate + A + H2O [RHEA:75455]
  (5Z,8Z,11Z,14Z)-eicosatetraenoate + 2 O2 = prostaglandin G2 [RHEA:42596]
  prostaglandin G2 + AH2 = prostaglandin H2 + A + H2O [RHEA:42600]
Member: prostaglandin-endoperoxide synthase (EC 1.14.99.1). Genes: PTGS2 (A0A452FSP2)
  (9Z,12Z)-octadecadienoate + AH2 + O2 = (13S)-hydroxy-(9Z,11E)-octadecadienoate + A + H2O [RHEA:75451]
  (9Z,12Z)-octadecadienoate + AH2 + O2 = (13R)-hydroxy-(9Z,11E)-octadecadienoate + A + H2O [RHEA:75455]
  (5Z,8Z,11Z,14Z)-eicosatetraenoate + AH2 + 2 O2 = prostaglandin H2 + A + H2O [RHEA:23728]
  (9Z,12Z)-octadecadienoate + AH2 + O2 = (9R)-hydroxy-(10E,12Z)-octadecadienoate + A + H2O [RHEA:75447]
  (9Z,12Z)-octadecadienoate + AH2 + O2 = (9S)-hydroxy-(10E,12Z)-octadecadienoate + A + H2O [RHEA:75459]
  prostaglandin G2 + AH2 = prostaglandin H2 + A + H2O [RHEA:42600]
  (5Z,8Z,11Z,14Z)-eicosatetraenoate + 2 O2 = prostaglandin G2 [RHEA:42596]
  (5Z,8Z,11Z,14Z)-eicosatetraenoate + O2 = 11R-hydroperoxy-(5Z,8Z,12E,14Z)-eicosatetraenoate [RHEA:42280]
  (4Z,7Z,10Z,13Z,16Z,19Z)-docosahexaenoate + AH2 + O2 = 13-hydroxy-(4Z,7Z,10Z,14E,16Z,19Z)-docosahexaenoate + A + H2O [RHEA:48820]
  2-(5Z,8Z,11Z,14Z)-eicosatetraenoyl-sn-glycero-3-phosphocholine + AH2 + O2 = 2-[(15R)-hydroxy-(5Z,8Z,11Z,13E)-eicosatetraenoyl]-sn-glycero-3-phosphocholine + A + H2O [RHEA:53680]
  2-(5Z,8Z,11Z,14Z-eicosatetraenoyl)-glycerol + 2 O2 = 2-glyceryl-prostaglandin G2 [RHEA:45288]
  (5Z,8Z,11Z,14Z,17Z)-eicosapentaenoate + AH2 + O2 = (18S)-hydroxy-(5Z,8Z,11Z,14Z,16E)-eicosapentaenoate + A + H2O [RHEA:50200]
  (5S)-hydroxy-(6E,8Z,11Z,14Z)-eicosatetraenoate + AH2 + O2 = (5S,11R)-dihydroxy-(6E,8Z,12E,14Z)-eicosatetraenoate + A + H2O [RHEA:48804]
  (5Z,8Z,11Z,14Z,17Z)-eicosapentaenoate + AH2 + O2 = (15S)-hydroxy-(5Z,8Z,11Z,13E,17Z)-eicosapentaenoate + A + H2O [RHEA:50196]
  (9Z,12Z)-octadecadienoate + AH2 + O2 = 13-hydroxy-(9Z,11E)-octadecadienoate + A + H2O [RHEA:50860]
  2-glyceryl-prostaglandin G2 + AH2 = 2-glyceryl-prostaglandin H2 + A + H2O [RHEA:45292]
  2-(5Z,8Z,11Z,14Z)-eicosatetraenoyl-sn-glycero-3-phosphocholine + AH2 + O2 = 2-[(11R)-hydroxy-(5Z,8Z,12E,14Z)-eicosatetraenoyl]-sn-glycero-3-phosphocholine + A + H2O [RHEA:53676]
  (8Z,11Z,14Z)-eicosatrienoate + 2 O2 = prostaglandin G1 [RHEA:50424]
  prostaglandin G3 + AH2 = prostaglandin H3 + A + H2O [RHEA:50448]
  2-(5Z,8Z,11Z,14Z)-eicosatetraenoyl-sn-glycero-3-phosphocholine + AH2 + O2 = 2-[(15S)-hydroxy-(5Z,8Z,11Z,13E)-eicosatetraenoyl]-sn-glycero-3-phosphocholine + A + H2O [RHEA:53684]
  (9Z,12Z)-octadecadienoate + AH2 + O2 = 9-hydroxy-(10E,12Z)-octadecadienoate + A + H2O [RHEA:50864]
  (4Z,7Z,10Z,13Z,16Z,19Z)-docosahexaenoate + AH2 + O2 = 17R-hydroxy-(4Z,7Z,10Z,13Z,15E,19Z)-docosahexaenoate + A + H2O [RHEA:48816]
  (5Z,8Z,11Z,14Z,17Z)-eicosapentaenoate + AH2 + O2 = (18R)-hydroxy-(5Z,8Z,11Z,14Z,16E)-eicosapentaenoate + A + H2O [RHEA:48836]
  (7Z,10Z,13Z,16Z,19Z)-docosapentaenoate + AH2 + O2 = 13R-hydroxy-(7Z,10Z,14E,16Z,19Z)-docosapentaenoate + A + H2O [RHEA:48852]
  (5Z,8Z,11Z,14Z,17Z)-eicosapentaenoate + AH2 + O2 = (15R)-hydroxy-(5Z,8Z,11Z,13E,17Z)-eicosapentaenoate + A + H2O [RHEA:48840]
  prostaglandin G1 + AH2 = prostaglandin H1 + A + H2O [RHEA:50432]
  2-(5Z,8Z,11Z,14Z)-eicosatetraenoyl-sn-glycero-3-phosphocholine + 2 O2 = 2-(prostaglandin G2)-sn-glycero-3-phosphocholine [RHEA:54212]
  (5S)-hydroxy-(6E,8Z,11Z,14Z)-eicosatetraenoate + AH2 + O2 = (5S,15R)-dihydroxy-(6E,8Z,11Z,13E)-eicosatetraenoate + A + H2O [RHEA:48812]
  (5Z,8Z,11Z,14Z)-eicosatetraenoate + AH2 + O2 = (11R)-hydroxy-(5Z,8Z,12E,14Z)-eicosatetraenoate + A + H2O [RHEA:50852]
  (5S)-hydroxy-(6E,8Z,11Z,14Z)-eicosatetraenoate + AH2 + O2 = (5S,15S)-dihydroxy-(6E,8Z,11Z,13E)-eicosatetraenoate + A + H2O [RHEA:48808]
  (15S)-hydroperoxy-(5Z,8Z,11Z,13E)-eicosatetraenoate + AH2 = (15S)-hydroxy-(5Z,8Z,11Z,13E)-eicosatetraenoate + A + H2O [RHEA:48856]
  (5Z,8Z,11Z,14Z,17Z)-eicosapentaenoate + AH2 + O2 = (11R)-hydroxy-(5Z,8Z,12E,14Z,17Z)-eicosapentaenoate + A + H2O [RHEA:50848]
  2-(5Z,8Z,11Z,14Z)-eicosatetraenoyl-sn-glycero-3-phosphoethanolamine + 2 O2 = 2-(prostaglandin G2)-sn-glycero-3-phosphoethanolamine [RHEA:54204]
  2-(prostaglandin G2)-sn-glycero-3-phosphoethanolamine + AH2 = 2-(prostaglandin H2)-sn-glycero-3-phosphoethanolamine + A + H2O [RHEA:54208]
  2-(prostaglandin G2)-sn-glycero-3-phosphocholine + AH2 = 2-(prostaglandin H2)-sn-glycero-3-phosphocholine + A + H2O [RHEA:54216]
  (5Z,8Z,11Z,14Z)-eicosatetraenoate + AH2 + O2 = (15R)-hydroxy-(5Z,8Z,11Z,13E)-eicosatetraenoate + A + H2O [RHEA:50856]
  (5Z,8Z,11Z,14Z)-eicosatetraenoate + O2 = (15R)-hydroperoxy-(5Z,8Z,11Z,13E)-eicosatetraenoate [RHEA:42284]
  (5Z,8Z,11Z,14Z,17Z)-eicosapentaenoate + 2 O2 = prostaglandin G3 [RHEA:50444]
Member: prostaglandin-endoperoxide synthase (EC 1.14.99.1). Genes: PTGS1 (A0A452DMQ7)
  (9Z,12Z)-octadecadienoate + AH2 + O2 = (13S)-hydroxy-(9Z,11E)-octadecadienoate + A + H2O [RHEA:75451]
  (9Z,12Z)-octadecadienoate + AH2 + O2 = (13R)-hydroxy-(9Z,11E)-octadecadienoate + A + H2O [RHEA:75455]
  (5Z,8Z,11Z,14Z)-eicosatetraenoate + AH2 + 2 O2 = prostaglandin H2 + A + H2O [RHEA:23728]
  (9Z,12Z)-octadecadienoate + AH2 + O2 = (9S)-hydroxy-(10E,12Z)-octadecadienoate + A + H2O [RHEA:75459]
  (9Z,12Z)-octadecadienoate + AH2 + O2 = (9R)-hydroxy-(10E,12Z)-octadecadienoate + A + H2O [RHEA:75447]
  prostaglandin G2 + AH2 = prostaglandin H2 + A + H2O [RHEA:42600]
  (5Z,8Z,11Z,14Z)-eicosatetraenoate + 2 O2 = prostaglandin G2 [RHEA:42596]
Member: prostaglandin-endoperoxide synthase (EC 1.14.99.1). Genes: D9J0E2
  (9Z,12Z)-octadecadienoate + AH2 + O2 = (13S)-hydroxy-(9Z,11E)-octadecadienoate + A + H2O [RHEA:75451]
  (9Z,12Z)-octadecadienoate + AH2 + O2 = (13R)-hydroxy-(9Z,11E)-octadecadienoate + A + H2O [RHEA:75455]
  (9Z,12Z)-octadecadienoate + AH2 + O2 = (9R)-hydroxy-(10E,12Z)-octadecadienoate + A + H2O [RHEA:75447]
  (5Z,8Z,11Z,14Z)-eicosatetraenoate + AH2 + 2 O2 = prostaglandin H2 + A + H2O [RHEA:23728]
  (9Z,12Z)-octadecadienoate + AH2 + O2 = (9S)-hydroxy-(10E,12Z)-octadecadienoate + A + H2O [RHEA:75459]
  prostaglandin G2 + AH2 = prostaglandin H2 + A + H2O [RHEA:42600]
  (5Z,8Z,11Z,14Z)-eicosatetraenoate + 2 O2 = prostaglandin G2 [RHEA:42596]
  (4Z,7Z,10Z,13Z,16Z,19Z)-docosahexaenoate + AH2 + O2 = 13-hydroxy-(4Z,7Z,10Z,14E,16Z,19Z)-docosahexaenoate + A + H2O [RHEA:48820]
  2-(prostaglandin G2)-sn-glycero-3-phosphoethanolamine + AH2 = 2-(prostaglandin H2)-sn-glycero-3-phosphoethanolamine + A + H2O [RHEA:54208]
  2-(prostaglandin G2)-sn-glycero-3-phosphocholine + AH2 = 2-(prostaglandin H2)-sn-glycero-3-phosphocholine + A + H2O [RHEA:54216]
  (5Z,8Z,11Z,14Z,17Z)-eicosapentaenoate + AH2 + O2 = (18R)-hydroxy-(5Z,8Z,11Z,14Z,16E)-eicosapentaenoate + A + H2O [RHEA:48836]
  (7Z,10Z,13Z,16Z,19Z)-docosapentaenoate + AH2 + O2 = 13R-hydroxy-(7Z,10Z,14E,16Z,19Z)-docosapentaenoate + A + H2O [RHEA:48852]
  (9Z,12Z)-octadecadienoate + AH2 + O2 = 13-hydroxy-(9Z,11E)-octadecadienoate + A + H2O [RHEA:50860]
  2-(5Z,8Z,11Z,14Z)-eicosatetraenoyl-sn-glycero-3-phosphocholine + 2 O2 = 2-(prostaglandin G2)-sn-glycero-3-phosphocholine [RHEA:54212]
  (15S)-hydroperoxy-(5Z,8Z,11Z,13E)-eicosatetraenoate + AH2 = (15S)-hydroxy-(5Z,8Z,11Z,13E)-eicosatetraenoate + A + H2O [RHEA:48856]
  (5Z,8Z,11Z,14Z,17Z)-eicosapentaenoate + AH2 + O2 = (18S)-hydroxy-(5Z,8Z,11Z,14Z,16E)-eicosapentaenoate + A + H2O [RHEA:50200]
  (5S)-hydroxy-(6E,8Z,11Z,14Z)-eicosatetraenoate + AH2 + O2 = (5S,11R)-dihydroxy-(6E,8Z,12E,14Z)-eicosatetraenoate + A + H2O [RHEA:48804]
  (5Z,8Z,11Z,14Z,17Z)-eicosapentaenoate + AH2 + O2 = (15S)-hydroxy-(5Z,8Z,11Z,13E,17Z)-eicosapentaenoate + A + H2O [RHEA:50196]
  (5S)-hydroxy-(6E,8Z,11Z,14Z)-eicosatetraenoate + AH2 + O2 = (5S,15S)-dihydroxy-(6E,8Z,11Z,13E)-eicosatetraenoate + A + H2O [RHEA:48808]
  (9Z,12Z)-octadecadienoate + AH2 + O2 = 9-hydroxy-(10E,12Z)-octadecadienoate + A + H2O [RHEA:50864]
  2-(5Z,8Z,11Z,14Z-eicosatetraenoyl)-glycerol + 2 O2 = 2-glyceryl-prostaglandin G2 [RHEA:45288]
  prostaglandin G3 + AH2 = prostaglandin H3 + A + H2O [RHEA:50448]
  2-(5Z,8Z,11Z,14Z)-eicosatetraenoyl-sn-glycero-3-phosphocholine + AH2 + O2 = 2-[(15S)-hydroxy-(5Z,8Z,11Z,13E)-eicosatetraenoyl]-sn-glycero-3-phosphocholine + A + H2O [RHEA:53684]
  2-(5Z,8Z,11Z,14Z)-eicosatetraenoyl-sn-glycero-3-phosphocholine + AH2 + O2 = 2-[(11R)-hydroxy-(5Z,8Z,12E,14Z)-eicosatetraenoyl]-sn-glycero-3-phosphocholine + A + H2O [RHEA:53676]
  (8Z,11Z,14Z)-eicosatrienoate + 2 O2 = prostaglandin G1 [RHEA:50424]
  (5Z,8Z,11Z,14Z)-eicosatetraenoate + O2 = (15R)-hydroperoxy-(5Z,8Z,11Z,13E)-eicosatetraenoate [RHEA:42284]
  (5Z,8Z,11Z,14Z,17Z)-eicosapentaenoate + 2 O2 = prostaglandin G3 [RHEA:50444]
  (4Z,7Z,10Z,13Z,16Z,19Z)-docosahexaenoate + AH2 + O2 = 17R-hydroxy-(4Z,7Z,10Z,13Z,15E,19Z)-docosahexaenoate + A + H2O [RHEA:48816]
  (5Z,8Z,11Z,14Z)-eicosatetraenoate + AH2 + O2 = (15R)-hydroxy-(5Z,8Z,11Z,13E)-eicosatetraenoate + A + H2O [RHEA:50856]
  2-(5Z,8Z,11Z,14Z)-eicosatetraenoyl-sn-glycero-3-phosphocholine + AH2 + O2 = 2-[(15R)-hydroxy-(5Z,8Z,11Z,13E)-eicosatetraenoyl]-sn-glycero-3-phosphocholine + A + H2O [RHEA:53680]
  (5Z,8Z,11Z,14Z)-eicosatetraenoate + O2 = 11R-hydroperoxy-(5Z,8Z,12E,14Z)-eicosatetraenoate [RHEA:42280]
  (5Z,8Z,11Z,14Z,17Z)-eicosapentaenoate + AH2 + O2 = (11R)-hydroxy-(5Z,8Z,12E,14Z,17Z)-eicosapentaenoate + A + H2O [RHEA:50848]
  2-(5Z,8Z,11Z,14Z)-eicosatetraenoyl-sn-glycero-3-phosphoethanolamine + 2 O2 = 2-(prostaglandin G2)-sn-glycero-3-phosphoethanolamine [RHEA:54204]
  2-glyceryl-prostaglandin G2 + AH2 = 2-glyceryl-prostaglandin H2 + A + H2O [RHEA:45292]
  (5Z,8Z,11Z,14Z,17Z)-eicosapentaenoate + AH2 + O2 = (15R)-hydroxy-(5Z,8Z,11Z,13E,17Z)-eicosapentaenoate + A + H2O [RHEA:48840]
  prostaglandin G1 + AH2 = prostaglandin H1 + A + H2O [RHEA:50432]
  (5S)-hydroxy-(6E,8Z,11Z,14Z)-eicosatetraenoate + AH2 + O2 = (5S,15R)-dihydroxy-(6E,8Z,11Z,13E)-eicosatetraenoate + A + H2O [RHEA:48812]
  (5Z,8Z,11Z,14Z)-eicosatetraenoate + AH2 + O2 = (11R)-hydroxy-(5Z,8Z,12E,14Z)-eicosatetraenoate + A + H2O [RHEA:50852]
